One subsystem of EMBL GEMs Geobacillus thermodenitrificans NG80 2, a genome-scale metabolic model of Geobacillus thermodenitrificans NG80 2: 9 reactions and 8 genes.
The model file names no subsystems; reactions are grouped by the subsystem or pathway that their identifiers have in BiGG, VMH, KEGG or MetaCyc, so a group may be only a fragment of its pathway.

1. 2-dehydro-3-deoxy-phosphogluconate aldolase, EC 4.1.2.55
   2-Dehydro-3-deoxy-D-gluconate 6-phosphate -> Glyceraldehyde 3-phosphate + Pyruvate  (cytosol)
   Genes: WP_011887565.1

2. Transaldolase, EC 2.2.1.2
   Glyceraldehyde 3-phosphate + Sedoheptulose 7-phosphate <-> D-Erythrose 4-phosphate + D-Fructose 6-phosphate  (cytosol)
   Genes: fsa

3. Transketolase, EC 2.2.1.1
   D-Erythrose 4-phosphate + D-Xylulose 5-phosphate <-> D-Fructose 6-phosphate + Glyceraldehyde 3-phosphate  (cytosol)
   Genes: tkt

4. Transketolase, EC 2.2.1.1
   Alpha-D-Ribose 5-phosphate + D-Xylulose 5-phosphate <-> Glyceraldehyde 3-phosphate + Sedoheptulose 7-phosphate  (cytosol)
   Genes: tkt

5. Glucose 6-phosphate dehydrogenase, EC 1.1.1.49
   D-Glucose 6-phosphate + NADP+ <-> 6-phospho-D-glucono-1,5-lactone + H+ + NADPH  (cytosol)
   Genes: WP_081432648.1

6. Glucose 6 phosphate isomerase, EC 5.3.1.9
   D-Glucose 6-phosphate <-> Beta D glucose 6 phosphate  (cytosol)
   Genes: GD3902_RS12225

7. Phosphogluconate dehydrogenase, EC 1.1.1.44
   6-Phospho-D-gluconate + NADP+ -> CO2 + NADPH + D-Ribulose 5-phosphate  (cytosol)
   Genes: gndA

8. Ribulose 5-phosphate 3-epimerase, EC 5.1.3.1
   D-Ribulose 5-phosphate <-> D-Xylulose 5-phosphate  (cytosol)
   Genes: WP_008878632.1

9. Ribose-5-phosphate isomerase, EC 5.3.1.6
   Alpha-D-Ribose 5-phosphate <-> D-Ribulose 5-phosphate  (cytosol)
   Genes: rpiB

Subsystem: Pentose phosphate pathway